MapMan bin: Protein homeostasis > ubiquitin-proteasome system
Species: Lolium perenne
Database: MapMan bin assignment (PLAZA 5.0)
Identifier: 19.2
Parent bin: Protein homeostasis
Child terms with annotated genes: Protein homeostasis > ubiquitin-proteasome system > N-degron pathways (37); Protein homeostasis > ubiquitin-proteasome system > ubiquitin-fold protein conjugation (471); Protein homeostasis > ubiquitin-proteasome system > ubiquitin-fold protein deconjugation (63); Protein homeostasis > ubiquitin-proteasome system > membrane-associated protein degradation (45); Protein homeostasis > ubiquitin-proteasome system > 26S proteasome (51)

Protein homeostasis > ubiquitin-proteasome system > N-degron pathways (37):
- V3.Lp_chr1_0G16020
- V3.Lp_chr7_0.1G7566
- V3.Lp_chr3_0G16104
- V3.Lp_chr1_0G19582
- V3.Lp_chr3_0G10208
- V3.Lp_chr3_0G5890
- V3.Lp_chr3_0G3824
- V3.Lp_chr3_0G5886
- V3.Lp_chr6_0G720
- V3.Lp_chr1_0G19590
- V3.Lp_chr4_0G3138
- V3.Lp_chr6_0G12062
- V3.Lp_chr1_0G19746
- V3.Lp_chr7_0.1G9186
- V3.Lp_chr4_0G23836
- V3.Lp_chr7_0.1G9190
- V3.Lp_chr5_0G2834
- V3.Lp_chr4_0G21602
- V3.Lp_chr3_0G1604
- V3.Lp_chr4_0G21874
- V3.Lp_chr6_0G12064
- V3.Lp_chr1_0G8134
- V3.Lp_chr6_0G13138
- V3.Lp_chr5_0G11226
- V3.Lp_chr7_0.1G4996
- V3.Lp_chr3_0G7638
- V3.Lp_chr7_0.1G8270
- V3.Lp_chr7_0.1G1680
- V3.Lp_chr1_0G4384
- V3.Lp_chr6_0G9984
- V3.Lp_chr7_0.1G12182
- V3.Lp_chr1_0G17466
- V3.Lp_chr7_0.1G7568
- V3.Lp_chr7_0.1G10034
- V3.Lp_chr6_0G710
- V3.Lp_chr4_0G14360
- V3.Lp_chr1_0G13326

Protein homeostasis > ubiquitin-proteasome system > ubiquitin-fold protein conjugation (471):
V3.Lp_chr3_0G7942, V3.Lp_chr6_0G16488, V3.Lp_chr7_0.1G11126, V3.Lp_chr3_0G18694, V3.Lp_chr3_0G7348, V3.Lp_chr6_0G5534, V3.Lp_chr1_0G17282, V3.Lp_chr6_0G11014, V3.Lp_chr5_0G14710, V3.Lp_chr1_0G4304, V3.Lp_chr2_0G17382, V3.Lp_chr1_0G13848, V3.Lp_chr1_0G11916, V3.Lp_chr4_0G19042, V3.Lp_chr2_0G17768, V3.Lp_chr3_0G6996, V3.Lp_chr7_0.1G8628, V3.Lp_chr6_0G11314, V3.Lp_chr2_0G10420, V3.Lp_chr4_0G2886, V3.Lp_chr3_0G20054, V3.Lp_chr3_0G21268, V3.Lp_chr7_0.1G7578, V3.Lp_chr1_0G13876, V3.Lp_chr3_0G2860,
V3.Lp_chr5_0G1400, V3.Lp_chr7_0.1G5718, V3.Lp_chr1_0G16614, V3.Lp_chr6_0G2454, V3.Lp_chr6_0G15588, V3.Lp_chr2_0G6246, V3.Lp_chr6_0G18036, V3.Lp_chr6_0G19458, V3.Lp_chr4_0G26318, V3.Lp_chr4_0G7458, V3.Lp_chr1_0G13864, V3.Lp_chr3_0G8552, V3.Lp_chr6_0G14930, V3.Lp_chr6_0G17144, V3.Lp_chr3_0G25924, V3.Lp_chr7_0.1G11138, V3.Lp_chr5_0G17436, V3.Lp_chr4_0G23568, V3.Lp_chr7_0.1G5034, V3.Lp_chr6_0G34, V3.Lp_chr7_0.1G5788, V3.Lp_chr7_0.1G8, V3.Lp_chr1_0G11532, V3.Lp_chr7_0.1G10792, V3.Lp_chr3_0G22830,
V3.Lp_chr7_0.1G4746, V3.Lp_chr5_0G8932, V3.Lp_chr2_0G4268, V3.Lp_chr7_0.1G7512, V3.Lp_chr2_0G11440, V3.Lp_chr4_0G28328, V3.Lp_chr4_0G24276, V3.Lp_chr5_0G11220, V3.Lp_chr6_0G3100, V3.Lp_chr1_0G18810, V3.Lp_chr2_0G11304, V3.Lp_chr2_0G20586, V3.Lp_chr6_0G14314, V3.Lp_chr6_0G7582, V3.Lp_chr3_0G19816, V3.Lp_chr2_0G2316, V3.Lp_chr6_0G13848, V3.Lp_chr6_0G16560, V3.Lp_chr4_0G18340, V3.Lp_chr1_0G18140, V3.Lp_chr5_0G11332, V3.Lp_chr2_0G5638, V3.Lp_chr1_0G3640, V3.Lp_chr7_0.1G11234, V3.Lp_chr5_0G13014,
V3.Lp_chr1_0G13856, V3.Lp_chr5_0G18428, V3.Lp_chr3_0G15388, V3.Lp_chr4_0G5772, V3.Lp_chr2_0G11474, V3.Lp_chr4_0G22550, V3.Lp_chr4_0G2028, V3.Lp_chr2_0G6884, V3.Lp_chr7_0.1G11128, V3.Lp_chr7_0.1G11146, V3.Lp_chr1_0G5872, V3.Lp_chr2_0G20328, V3.Lp_chr2_0G2366, V3.Lp_chr6_0G15814, V3.Lp_chr2_0G22454, V3.Lp_chr4_0G9510, V3.Lp_chr7_0.1G6902, V3.Lp_chr1_0G10584, V3.Lp_chr3_0G17790, V3.Lp_chr1_0G10290, V3.Lp_chr6_0G13538, V3.Lp_chr5_0G6530, V3.Lp_chr7_0.1G2574, V3.Lp_chr6_0G9888, V3.Lp_chr4_0G4172,
V3.Lp_chr4_0G17536, V3.Lp_chr3_0G7376, V3.Lp_chr6_0G13472, V3.Lp_chr5_0G11342, V3.Lp_chr4_0G21874, V3.Lp_chr4_0G9536, V3.Lp_chr5_0G14722, V3.Lp_chr1_0G14272, V3.Lp_chr5_0G13046, V3.Lp_chr4_0G26998, V3.Lp_chr4_0G7472, V3.Lp_chr2_0G8640, V3.Lp_chr4_0G21558, V3.Lp_chr3_0G14472, V3.Lp_chr4_0G9484, V3.Lp_chr2_0G220, V3.Lp_chr1_0G8844, V3.Lp_chr5_0G2106, V3.Lp_chr3_0G10424, V3.Lp_chr7_0.1G3480, V3.Lp_chr1_0G19816, V3.Lp_chr1_0G17890, V3.Lp_chr3_0G20902, V3.Lp_chr7_0.1G4230, V3.Lp_scaffold_9153G2,
V3.Lp_chr5_0G8672, V3.Lp_chr6_0G9900, V3.Lp_chr3_0G8648, V3.Lp_chr3_0G24150, V3.Lp_chr6_0G16098, V3.Lp_chr2_0G19748, V3.Lp_chr6_0G4498, V3.Lp_chr6_0G10466, V3.Lp_chr4_0G12650, V3.Lp_chr6_0G8576, V3.Lp_chr5_0G16462, V3.Lp_chr1_0G13012, V3.Lp_chr3_0G25882, V3.Lp_chr7_0.1G8738, V3.Lp_chr1_0G1966, V3.Lp_chr4_0G20818, V3.Lp_chr1_0G11666, V3.Lp_chr1_0G10060, V3.Lp_chr2_0G9216, V3.Lp_chr5_0G15300, V3.Lp_chr4_0G14072, V3.Lp_chr7_0.1G2882, V3.Lp_chr3_0G3692, V3.Lp_chr6_0G1706, V3.Lp_chr7_0.1G6934,
V3.Lp_chr4_0G7460, V3.Lp_chr2_0G22068, V3.Lp_scaffold_297G40, V3.Lp_chr4_0G7478, V3.Lp_chr7_0.1G3364, V3.Lp_chr5_0G18732, V3.Lp_chr6_0G9406, V3.Lp_chr5_0G1538, V3.Lp_chr5_0G5772, V3.Lp_chr6_0G13802, V3.Lp_chr1_0G8110, V3.Lp_chr3_0G24376, V3.Lp_chr7_0.1G5280, V3.Lp_chr7_0.1G11480, V3.Lp_chr2_0G552, V3.Lp_chr2_0G8754, V3.Lp_chr2_0G20316, V3.Lp_chr2_0G6482, V3.Lp_chr2_0G24590, V3.Lp_chr3_0G7360, V3.Lp_chr5_0G2640, V3.Lp_chr1_0G16084, V3.Lp_chr6_0G12830, V3.Lp_chr5_0G17680, V3.Lp_chr6_0G9700,
V3.Lp_chr2_0G1064, V3.Lp_chr1_0G14986, V3.Lp_chr4_0G4178, V3.Lp_chr5_0G5990, V3.Lp_chr5_0G7362, V3.Lp_chr4_0G18536, V3.Lp_chr2_0G20330, V3.Lp_chr1_0G1354, V3.Lp_chr4_0G17564, V3.Lp_chr4_0G2014, V3.Lp_chr3_0G18528, V3.Lp_chr6_0G19456, V3.Lp_chr2_0G15946, V3.Lp_chr2_0G16336, V3.Lp_chr7_0.1G11124, V3.Lp_chr1_0G18034, V3.Lp_chr1_0G7580, V3.Lp_chr5_0G3160, V3.Lp_chr5_0G9274, V3.Lp_chr2_0G144, V3.Lp_chr1_0G19748, V3.Lp_chr7_0.1G11600, V3.Lp_chr5_0G9040, V3.Lp_chr3_0G8624, V3.Lp_chr7_0.1G5316,
V3.Lp_chr5_0G13408, V3.Lp_chr1_0G338, V3.Lp_chr2_0G18270, V3.Lp_chr6_0G18208, V3.Lp_chr5_0G12718, V3.Lp_chr4_0G9816, V3.Lp_chr2_0G14168, V3.Lp_chr4_0G24106, V3.Lp_chr7_0.1G11152, V3.Lp_chr4_0G4046, V3.Lp_chr6_0G14238, V3.Lp_chr2_0G8150, V3.Lp_chr7_0.1G11304, V3.Lp_chr7_0.1G6390, V3.Lp_chr5_0G10326, V3.Lp_chr3_0G18142, V3.Lp_chr3_0G22090, V3.Lp_chr2_0G20308, V3.Lp_chr2_0G3470, V3.Lp_chr2_0G22830, V3.Lp_chr7_0.1G11144, V3.Lp_chr1_0G4830, V3.Lp_chr7_0.1G10540, V3.Lp_chr1_0G15034, V3.Lp_chr4_0G21406,
V3.Lp_chr6_0G12368, V3.Lp_chr2_0G6166, V3.Lp_chr1_0G968, V3.Lp_chr2_0G11490, V3.Lp_chr4_0G18054, V3.Lp_chr1_0G7760, V3.Lp_chr4_0G2026, V3.Lp_chr4_0G24226, V3.Lp_chr2_0G22132, V3.Lp_chr1_0G126, V3.Lp_chr3_0G13226, V3.Lp_chr5_0G1364, V3.Lp_chr4_0G6662, V3.Lp_chr3_0G14972, V3.Lp_chr5_0G12052, V3.Lp_chr7_0.1G5112, V3.Lp_chr2_0G23826, V3.Lp_chr5_0G10592, V3.Lp_chr2_0G8200, V3.Lp_chr2_0G15942, V3.Lp_chr2_0G19486, V3.Lp_chr4_0G12946, V3.Lp_chr7_0.1G3426, V3.Lp_chr3_0G25370, V3.Lp_chr3_0G25928,
V3.Lp_chr5_0G13036, V3.Lp_chr6_0G18210, V3.Lp_chr1_0G8848, V3.Lp_chr1_0G3638, V3.Lp_chr7_0.1G8652, V3.Lp_chr1_0G5526, V3.Lp_chr1_0G14148, V3.Lp_chr4_0G10364, V3.Lp_chr4_0G13278, V3.Lp_chr3_0G14156, V3.Lp_chr4_0G18966, V3.Lp_chr7_0.1G4384, V3.Lp_chr3_0G14748, V3.Lp_chr1_0G19982, V3.Lp_chr7_0.1G5958, V3.Lp_chr7_0.1G11142, V3.Lp_chr5_0G7738, V3.Lp_chr4_0G14798, V3.Lp_chr2_0G22786, V3.Lp_chr7_0.1G7828, V3.Lp_chr7_0.1G12334, V3.Lp_chr2_0G6484, V3.Lp_chr4_0G12070, V3.Lp_chr3_0G21608, V3.Lp_chr3_0G4260,
V3.Lp_chr2_0G22610, V3.Lp_chr3_0G16454, V3.Lp_chr2_0G8972, V3.Lp_chr2_0G16850, V3.Lp_chr3_0G10882, V3.Lp_chr4_0G9378, V3.Lp_chr7_0.1G1306, V3.Lp_chr7_0.1G1558, V3.Lp_chr3_0G7352, V3.Lp_chr3_0G7354, V3.Lp_chr7_0.1G2120, V3.Lp_chr3_0G13220, V3.Lp_chr3_0G20314, V3.Lp_chr2_0G19742, V3.Lp_chr1_0G12216, V3.Lp_chr7_0.1G4192, V3.Lp_chr3_0G24818, V3.Lp_chr3_0G21028, V3.Lp_chr4_0G3284, V3.Lp_chr3_0G9080, V3.Lp_chr5_0G17682, V3.Lp_chr7_0.1G6500, V3.Lp_chr1_0G4058, V3.Lp_chr7_0.1G2400, V3.Lp_chr7_0.1G5282,
V3.Lp_chr2_0G20318, V3.Lp_chr6_0G4438, V3.Lp_chr2_0G2306, V3.Lp_chr6_0G8586, V3.Lp_chr5_0G17794, V3.Lp_chr3_0G22204, V3.Lp_chr2_0G20312, V3.Lp_chr6_0G15698, V3.Lp_chr5_0G10500, V3.Lp_chr5_0G3700, V3.Lp_chr6_0G12372, V3.Lp_chr1_0G2004, V3.Lp_chr3_0G22470, V3.Lp_chr5_0G9366, V3.Lp_chr7_0.1G1456, V3.Lp_chr7_0.1G8516, V3.Lp_chr5_0G9746, V3.Lp_chr3_0G17548, V3.Lp_chr7_0.1G3424, V3.Lp_chr2_0G23836, V3.Lp_chr3_0G5448, V3.Lp_chr1_0G1770, V3.Lp_chr1_0G5910, V3.Lp_chr2_0G20176, V3.Lp_chr5_0G12280,
V3.Lp_scaffold_1603G2, V3.Lp_chr3_0G23504, V3.Lp_chr4_0G17582, V3.Lp_chr5_0G1408, V3.Lp_chr2_0G16038, V3.Lp_chr5_0G4490, V3.Lp_chr4_0G24078, V3.Lp_chr4_0G6684, V3.Lp_chr3_0G22472, V3.Lp_chr7_0.1G8074, V3.Lp_chr5_0G10696, V3.Lp_chr5_0G402, V3.Lp_chr7_0.1G10604, V3.Lp_chr5_0G15314, V3.Lp_chr5_0G13032, V3.Lp_chr2_0G19682, V3.Lp_chr2_0G24216, V3.Lp_chr2_0G13512, V3.Lp_chr7_0.1G406, V3.Lp_chr3_0G16126, V3.Lp_chr2_0G4730, V3.Lp_chr3_0G4228, V3.Lp_chr4_0G4034, V3.Lp_chr3_0G5480, V3.Lp_chr1_0G3080,
V3.Lp_chr4_0G2030, V3.Lp_chr3_0G25768, V3.Lp_chr7_0.1G5284, V3.Lp_chr6_0G8582, V3.Lp_chr5_0G17668, V3.Lp_chr6_0G8072, V3.Lp_chr5_0G3360, V3.Lp_chr1_0G10464, V3.Lp_chr5_0G10906, V3.Lp_chr4_0G2566, V3.Lp_chr5_0G12110, V3.Lp_chr7_0.1G372, V3.Lp_chr7_0.1G9784, V3.Lp_chr4_0G19028, V3.Lp_chr5_0G18482, V3.Lp_chr3_0G25150, V3.Lp_chr4_0G13118, V3.Lp_chr4_0G27600, V3.Lp_chr6_0G10602, V3.Lp_chr1_0G13058, V3.Lp_chr6_0G3600, V3.Lp_chr7_0.1G2006, V3.Lp_chr5_0G416, V3.Lp_chr4_0G6970, V3.Lp_chr1_0G4460,
V3.Lp_chr5_0G18320, V3.Lp_chr5_0G5624, V3.Lp_chr4_0G25318, V3.Lp_chr7_0.1G4444, V3.Lp_chr5_0G13048, V3.Lp_chr5_0G17810, V3.Lp_chr6_0G9690, V3.Lp_chr1_0G4644, V3.Lp_chr3_0G17002, V3.Lp_chr3_0G21906, V3.Lp_chr5_0G17666, V3.Lp_chr1_0G6726, V3.Lp_chr7_0.1G4860, V3.Lp_chr3_0G26116, V3.Lp_chr7_0.1G1040, V3.Lp_chr2_0G6878, V3.Lp_chr5_0G13024, V3.Lp_chr2_0G4266, V3.Lp_chr4_0G9264, V3.Lp_chr7_0.1G11836, V3.Lp_chr4_0G20080, V3.Lp_chr4_0G29478, V3.Lp_chr3_0G12928, V3.Lp_chr1_0G9388, V3.Lp_chr4_0G23054,
V3.Lp_chr7_0.1G1278, V3.Lp_chr7_0.1G10796, V3.Lp_chr7_0.1G12526, V3.Lp_chr1_0G14202, V3.Lp_chr7_0.1G12252, V3.Lp_chr4_0G19588, V3.Lp_chr2_0G19436, V3.Lp_chr2_0G17280, V3.Lp_chr4_0G7188, V3.Lp_chr6_0G8490, V3.Lp_chr3_0G18698, V3.Lp_chr7_0.1G9758, V3.Lp_chr7_0.1G1680, V3.Lp_chr5_0G1796, V3.Lp_chr4_0G20200, V3.Lp_chr7_0.1G2062, V3.Lp_chr2_0G16548, V3.Lp_chr1_0G18048, V3.Lp_chr4_0G14900, V3.Lp_chr5_0G11996, V3.Lp_chr1_0G3078, V3.Lp_chr1_0G6712, V3.Lp_chr3_0G14198, V3.Lp_chr3_0G20306, V3.Lp_chr5_0G488,
V3.Lp_chr2_0G20322, V3.Lp_chr2_0G8946, V3.Lp_chr7_0.1G2406, V3.Lp_chr7_0.1G12328, V3.Lp_chr4_0G6674, V3.Lp_chr1_0G14636, V3.Lp_chr2_0G1738, V3.Lp_chr6_0G15482, V3.Lp_chr4_0G19846, V3.Lp_chr3_0G21572, V3.Lp_chr4_0G13202, V3.Lp_chr4_0G17530, V3.Lp_chr2_0G6260, V3.Lp_chr3_0G5674, V3.Lp_chr6_0G13926, V3.Lp_chr7_0.1G1624, V3.Lp_chr5_0G16968, V3.Lp_chr7_0.1G4338, V3.Lp_chr2_0G16646, V3.Lp_chr4_0G24900, V3.Lp_chr6_0G5126, V3.Lp_chr3_0G22046, V3.Lp_chr3_0G26374, V3.Lp_chr7_0.1G10150, V3.Lp_chr7_0.1G9388,
V3.Lp_chr4_0G2068, V3.Lp_chr4_0G13166, V3.Lp_chr7_0.1G1338, V3.Lp_chr7_0.1G11892, V3.Lp_chr5_0G15174, V3.Lp_chr3_0G7338, V3.Lp_chr6_0G7170, V3.Lp_scaffold_678G46, V3.Lp_chr6_0G9944, V3.Lp_chr2_0G20250, V3.Lp_chr1_0G18202, V3.Lp_chr4_0G12512, V3.Lp_chr4_0G20138, V3.Lp_chr7_0.1G8650, V3.Lp_chr7_0.1G9778, V3.Lp_chr6_0G15860, V3.Lp_chr4_0G23594, V3.Lp_chr4_0G11626, V3.Lp_chr6_0G9062, V3.Lp_chr2_0G22062, V3.Lp_chr7_0.1G6538

Protein homeostasis > ubiquitin-proteasome system > ubiquitin-fold protein deconjugation (63):
- V3.Lp_chr2_0G16784
- V3.Lp_chr2_0G23690
- V3.Lp_chr2_0G16776
- V3.Lp_chr6_0G12762
- V3.Lp_chr4_0G11058
- V3.Lp_chr3_0G12396
- V3.Lp_chr7_0.1G4768
- V3.Lp_chr6_0G4868
- V3.Lp_chr5_0G14604
- V3.Lp_chr4_0G15272
- V3.Lp_chr3_0G17456
- V3.Lp_scaffold_7385G4
- V3.Lp_chr4_0G11050
- V3.Lp_chr5_0G1200
- V3.Lp_chr2_0G11788
- V3.Lp_chr7_0.1G7664
- V3.Lp_chr2_0G15090
- V3.Lp_chr4_0G94
- V3.Lp_chr2_0G8556
- V3.Lp_chr7_0.1G11790
- V3.Lp_chr7_0.1G3486
- V3.Lp_chr6_0G5414
- V3.Lp_chr6_0G20274
- V3.Lp_chr6_0G19374
- V3.Lp_chr3_0G13822
- V3.Lp_chr6_0G19812
- V3.Lp_chr2_0G24014
- V3.Lp_chr2_0G22734
- V3.Lp_chr4_0G24766
- V3.Lp_chr4_0G24500
- V3.Lp_chr4_0G16650
- V3.Lp_chr2_0G22992
- V3.Lp_chr4_0G11048
- V3.Lp_chr4_0G2226
- V3.Lp_chr6_0G8468
- V3.Lp_chr7_0.1G3626
- V3.Lp_chr4_0G20702
- V3.Lp_chr7_0.1G1552
- V3.Lp_chr4_0G29134
- V3.Lp_chr3_0G15944
- V3.Lp_chr1_0G8364
- V3.Lp_chr2_0G18706
- V3.Lp_chr5_0G16066
- V3.Lp_chr1_0G10040
- V3.Lp_chr5_0G2764
- V3.Lp_chr3_0G18762
- V3.Lp_chr3_0G19702
- V3.Lp_chr7_0.1G3312
- V3.Lp_chr5_0G5638
- V3.Lp_chr7_0.1G11384
- V3.Lp_chr7_0.1G3628
- V3.Lp_chr4_0G20220
- V3.Lp_chr7_0.1G5056
- V3.Lp_chr6_0G18414
- V3.Lp_chr3_0G21904
- V3.Lp_chr7_0.1G4012
- V3.Lp_chr5_0G1854
- V3.Lp_chr3_0G10778
- V3.Lp_chr2_0G2350
- V3.Lp_chr2_0G21974
- V3.Lp_chr2_0G11638
- V3.Lp_chr6_0G9628
- V3.Lp_chr5_0G15416

Protein homeostasis > ubiquitin-proteasome system > membrane-associated protein degradation (45):
- V3.Lp_chr1_0G15034
- V3.Lp_chr1_0G7106
- V3.Lp_chr1_0G9974
- V3.Lp_chr2_0G12452
- V3.Lp_chr2_0G15084
- V3.Lp_chr2_0G16022
- V3.Lp_chr2_0G17196
- V3.Lp_chr2_0G17556
- V3.Lp_chr2_0G19590
- V3.Lp_chr2_0G3470
- V3.Lp_chr2_0G8332
- V3.Lp_chr2_0G8856
- V3.Lp_chr3_0G10196
- V3.Lp_chr3_0G14112
- V3.Lp_chr3_0G14366
- V3.Lp_chr3_0G1648
- V3.Lp_chr3_0G17352
- V3.Lp_chr3_0G19816
- V3.Lp_chr3_0G4070
- V3.Lp_chr3_0G4118
- V3.Lp_chr3_0G4354
- V3.Lp_chr3_0G7180
- V3.Lp_chr4_0G1926
- V3.Lp_chr4_0G19850
- V3.Lp_chr4_0G22926
- V3.Lp_chr4_0G26222
- V3.Lp_chr4_0G26732
- V3.Lp_chr4_0G26772
- V3.Lp_chr4_0G27246
- V3.Lp_chr4_0G5528
- V3.Lp_chr5_0G12594
- V3.Lp_chr5_0G1912
- V3.Lp_chr6_0G11148
- V3.Lp_chr6_0G5356
- V3.Lp_chr6_0G5484
- V3.Lp_chr6_0G6308
- V3.Lp_chr7_0.1G12058
- V3.Lp_chr7_0.1G162
- V3.Lp_chr7_0.1G2750
- V3.Lp_chr7_0.1G3070
- V3.Lp_chr7_0.1G5618
- V3.Lp_chr7_0.1G5814
- V3.Lp_chr7_0.1G9294
- V3.Lp_chr7_0.1G9836
- V3.Lp_scaffold_292G10

Protein homeostasis > ubiquitin-proteasome system > 26S proteasome (51):
- V3.Lp_chr1_0G11988
- V3.Lp_chr1_0G12212
- V3.Lp_chr1_0G13180
- V3.Lp_chr1_0G13652
- V3.Lp_chr1_0G14092
- V3.Lp_chr1_0G5156
- V3.Lp_chr2_0G17188
- V3.Lp_chr2_0G20368
- V3.Lp_chr2_0G20380
- V3.Lp_chr2_0G20794
- V3.Lp_chr2_0G20892
- V3.Lp_chr2_0G22038
- V3.Lp_chr2_0G512
- V3.Lp_chr2_0G7164
- V3.Lp_chr3_0G10284
- V3.Lp_chr3_0G16406
- V3.Lp_chr3_0G18316
- V3.Lp_chr4_0G23520
- V3.Lp_chr4_0G24654
- V3.Lp_chr4_0G25216
- V3.Lp_chr4_0G29146
- V3.Lp_chr4_0G860
- V3.Lp_chr5_0G16088
- V3.Lp_chr5_0G17502
- V3.Lp_chr5_0G17776
- V3.Lp_chr5_0G3572
- V3.Lp_chr6_0G11056
- V3.Lp_chr6_0G12230
- V3.Lp_chr6_0G17900
- V3.Lp_chr6_0G19002
- V3.Lp_chr6_0G2378
- V3.Lp_chr6_0G2850
- V3.Lp_chr6_0G5542
- V3.Lp_chr6_0G5744
- V3.Lp_chr6_0G6388
- V3.Lp_chr6_0G6634
- V3.Lp_chr6_0G8314
- V3.Lp_chr7_0.1G10182
- V3.Lp_chr7_0.1G1022
- V3.Lp_chr7_0.1G12394
- V3.Lp_chr7_0.1G1346
- V3.Lp_chr7_0.1G1418
- V3.Lp_chr7_0.1G1664
- V3.Lp_chr7_0.1G4036
- V3.Lp_chr7_0.1G4418
- V3.Lp_chr7_0.1G5134
- V3.Lp_chr7_0.1G7378
- V3.Lp_chr7_0.1G8916
- V3.Lp_chr7_0.1G9742
- V3.Lp_scaffold_672G34
- V3.Lp_scaffold_7337G2
